# Cell cycle > mitosis and meiosis > meiotic recombination > meiotic crossover > FANCM-MHF DNA remodeling complex > MHF1 component

Organism: Ostreococcus lucimarinus
Source: MapMan bin assignment (Mercator4 X4, Ensembl Plants 39)

Genes assigned to this bin (1):
- OSTLU_27937 (hypothetical protein)

Identifier: 13.3.6.5.4.2
Parent bin: Cell cycle > mitosis and meiosis > meiotic recombination > meiotic crossover > FANCM-MHF DNA remodeling complex
